Iron-sulfur cluster biosynthesis in Methanosarcina acetivorans C2A

Class: Cofactor biosynthesis. Proteins placed by automatic annotation (unreviewed entries).

Member: cysteine desulfurase (EC 2.8.1.7). Genes: iscS (MA_3264, Q8TKX9), iscS (MA_2718, Q8TME0)
  (sulfur carrier)-H + L-cysteine = (sulfur carrier)-SH + L-alanine [RHEA:43892]
